Ruegeria pomeroyi DSS-3: enzymatic reactions outside pathways, EC 1.17

Source: RPOM246200Cyc

Reactions:
- dCDP + an oxidized NrdH glutaredoxin-like protein + H2O <=> CDP + a reduced NrdH glutaredoxin-like protein (EC 1.17.4.1; RIBONUCLEOSIDE-DIP-REDUCTII-RXN)
   enzyme: ribonucleotide-diphosphate reductase subunit alpha, encoded by SPO_RS10830
- UDP + a reduced NrdH glutaredoxin-like protein => dUDP + an oxidized NrdH glutaredoxin-like protein + H2O (EC 1.17.4.1; RXN0-722)
   enzyme: ribonucleotide-diphosphate reductase subunit alpha, encoded by SPO_RS10830
- dADP + an oxidized NrdH glutaredoxin-like protein + H2O <=> ADP + a reduced NrdH glutaredoxin-like protein (EC 1.17.4.1; RXN0-747)
   enzyme: ribonucleotide-diphosphate reductase subunit alpha, encoded by SPO_RS10830
- dGDP + an oxidized NrdH glutaredoxin-like protein + H2O <=> GDP + a reduced NrdH glutaredoxin-like protein (EC 1.17.4.1; RXN0-748)
   enzyme: ribonucleotide-diphosphate reductase subunit alpha, encoded by SPO_RS10830
- a ribonucleoside diphosphate + a reduced thioredoxin => a 2'-deoxyribonucleoside 5'-diphosphate + an oxidized thioredoxin + H2O (EC 1.17.4.1; RIBONUCLEOSIDE-DIP-REDUCTI-RXN)
   enzyme: ribonucleoside-diphosphate reductase, adenosylcobalamin-dependent, encoded by SPO_RS16180
   enzyme: ribonucleotide-diphosphate reductase subunit alpha, encoded by SPO_RS10830
